FAD biosynthesis in Arthrobacter psychrolactophilus

Class: Cofactor biosynthesis. Proteins placed by automatic annotation (unreviewed entries).

Sub-pathway: FAD from FMN
Step 1 of 1: FAD synthase (EC 2.7.7.2); riboflavin kinase (EC 2.7.1.26). Genes: CVS30_15530 (A0A2V5IMX5)
  FMN + ATP + H(+) = FAD + diphosphate [RHEA:17237]
  riboflavin + ATP = FMN + ADP + H(+) [RHEA:14357]
